# Biosynthesis of various plant secondary metabolites - Caloranaerobacter azorensis
KEGG pathway cazo00999
Organism: Caloranaerobacter azorensis (Prokaryotes > Bacteria > other Bacillota > Caloranaerobacter)
Derived from the reference map by orthology, which does not show that the pathway is active here.
Class: Metabolism > Biosynthesis of other secondary metabolites

## Reactions
* L-Methionine => S-Adenosyl-L-methionine. Orthophosphate + Diphosphate + S-Adenosyl-L-methionine <=> ATP + L-Methionine + H2O (R00177, EC 2.5.1.6). Catalysed by S-adenosylmethionine synthetase: G3A45_09675.
* 3-Dehydroshikimate => 3,5-Dehydroshikimate. 3-Dehydroshikimate + NADP+ <=> 3,5-Dehydroshikimate + NADPH + H+ (R12885, EC 1.1.1.25). Catalysed by shikimate dehydrogenase: aroE (G3A45_03620).
